One subsystem of Path2Models BMID000000140257, a genome-scale metabolic model of Oryzias latipes: 16 reactions and 15 genes.
The model assigns no subsystems; reactions are grouped by the KEGG pathway of their KEGG reaction, so a group may be only a fragment of its pathway. Arrows are two-way because the pipeline did not curate directions.

1. 5,6-Dihydrouracil:NADP+ oxidoreductase, EC 1.3.1.1, 1.3.1.2
   H(+) + uracil + NADPH <-> NADP(+) + 5,6-dihydrouracil  (intracellular)
   Genes: dpydb
   KEGG R00978

2. 5,6-Dihydrouracil amidohydrolase, EC 3.5.2.2
   H2O + 5,6-dihydrouracil <-> H(+) + N-carbamoyl-beta-alaninate  (intracellular)
   Genes: dpys
   KEGG R02269

3. N-Carbamoyl-beta-alanine amidohydrolase, EC 3.5.1.6
   2 H(+) + H2O + N-carbamoyl-beta-alaninate <-> CO(2) + beta-alanine zwitterion + NH4(+)  (intracellular)
   Genes: upb1
   KEGG R00905

4. L-aspartate 1-carboxy-lyase (beta-alanine-forming), EC 4.1.1.11, 4.1.1.15
   H(+) + L-aspartate(1-) <-> CO(2) + beta-alanine zwitterion  (intracellular)
   Genes: LOC101159146 or LOC101168897 or gad2
   KEGG R00489

5. N-[(R)-4'-Phosphopantothenoyl]-L-cysteine carboxy-lyase, EC 4.1.1.36
   H(+) + N-[(R)-4-phosphonatopantothenoyl]-L-cysteinate <-> CO(2) + D-pantetheine 4'-phosphate  (intracellular)
   Genes: ppcdc
   KEGG R03269

6. Dephospho-CoA nucleotidohydrolase, EC 3.6.1.9
   H2O + 3'-dephospho-CoA(2-) <-> 2 H(+) + AMP + D-pantetheine 4'-phosphate  (intracellular)
   Genes: LOC101171013 or coasy
   KEGG R03036

7. ATP:pantothenate 4'-phosphotransferase, EC 2.7.1.33, 2.7.1.34
   H(+) + D-pantetheine 4'-phosphate + ADP <-> pantetheine + ATP  (intracellular)
   Genes: pank2 or pank4 or pank1a
   KEGG R02971

8. ATP:pantetheine-4'-phosphate adenylyltransferase, EC 2.7.7.3
   H(+) + ATP + D-pantetheine 4'-phosphate <-> diphosphate(3-) + 3'-dephospho-CoA(2-)  (intracellular)
   Genes: coasy or LOC101171013
   KEGG R03035

9. ATP:dephospho-CoA 3'-phosphotransferase, EC 2.7.1.24
   H(+) + CoA + ADP <-> ATP + 3'-dephospho-CoA(2-)  (intracellular)
   Genes: coasy
   KEGG R00130

10. (R)-4'-Phosphopantothenate:L-cysteine ligase, EC 6.3.2.5
   H(+) + diphosphate(3-) + AMP + N-[(R)-4-phosphonatopantothenoyl]-L-cysteinate <-> ATP + (R)-4'-phosphopantothenate + L-cysteine zwitterion  (intracellular)
   Genes: ppcs
   KEGG R04230

11. (R)-4'-Phosphopantothenate:L-cysteine ligase, EC 6.3.2.5
   (R)-4'-phosphopantothenate + L-cysteine zwitterion + CTP(3-) <-> H(+) + diphosphate(3-) + CMP + N-[(R)-4-phosphonatopantothenoyl]-L-cysteinate  (intracellular)
   Genes: ppcs
   KEGG R04231

12. ATP:pantothenate 4'-phosphotransferase, EC 2.7.1.33
   H(+) + N-[(R)-4-phosphonatopantothenoyl]-L-cysteinate + ADP <-> ATP + N-[(R)-pantothenoyl]-L-cysteinate  (intracellular)
   Genes: pank2 or pank4 or pank1a
   KEGG R04391

13. ATP:pantothenate 4'-phosphotransferase, EC 2.7.1.33
   H(+) + (R)-4'-phosphopantothenate + ADP <-> ATP + (R)-pantothenate  (intracellular)
   Genes: pank2 or pank4 or pank1a
   KEGG R03018

14. 5,6-Dihydrouracil:NAD+ oxidoreductase, EC 1.3.1.1
   H(+) + NADH(2-) + uracil <-> 5,6-dihydrouracil + NAD(+)  (intracellular)
   Genes: dpydb
   KEGG R00977

15. L-Valine:2-oxoglutarate aminotransferase, EC 2.6.1.42, 2.6.1.6
   3-methyl-2-oxobutanoate + L-glutamate <-> L-valine zwitterion + 2-oxoglutarate  (intracellular)
   Genes: bcat2
   KEGG R01214

16. CoA:apo-[acyl-carrier-protein] pantetheinephosphotransferase, EC 2.7.8.-, 2.7.8.7
   CoA + apo-[acyl-carrier protein] <-> adenosine 3',5'-bisphosphate + holo-[acyl-carrier protein]  (intracellular)
   Genes: aasdhppt
   KEGG R01625

Subsystem: Pantothenate and CoA biosynthesis